GCNT4: predicted functional interactions
Reactome functional interaction network. Organism: Homo sapiens.

- GCNT4 has a predicted functional interaction (classifier score) with GCNT2 (0.89).